Organism: Thelazia callipaeda. Proteins placed by automatic annotation (unreviewed entries).

Sub-pathway: (R)-mevalonate from acetyl-CoA
Step 2 of 3: hydroxymethylglutaryl-CoA synthase (EC 2.3.3.10). Genes: TCLT_LOCUS10235 (A0A0N5DAP3)
  acetoacetyl-CoA + acetyl-CoA + H2O = (3S)-3-hydroxy-3-methylglutaryl-CoA + CoA + H(+) [RHEA:10188]
Step 3 of 3: hydroxymethylglutaryl-CoA reductase (NADPH) (EC 1.1.1.34). Genes: TCLT_LOCUS2560 (A0A0N5CQQ9)
  (R)-mevalonate + 2 NADP(+) + CoA = (3S)-3-hydroxy-3-methylglutaryl-CoA + 2 NADPH + 2 H(+) [RHEA:15989]

Pathway: (R)-mevalonate biosynthesis (metabolic intermediate biosynthesis) in Thelazia callipaeda.
